# O-Antigen nucleotide sugar biosynthesis - Bradyrhizobium ontarionense
KEGG pathway boy00541
Organism: Bradyrhizobium ontarionense (Prokaryotes > Bacteria > Alphaproteobacteria > Bradyrhizobium)
Projected from a reference pathway through KEGG orthologs, so not all of it need apply to this organism.
Only part of this genome's gene assignments is listed here.
Class: Metabolism > Glycan biosynthesis and metabolism

ADP-LDmanHep biosynthesis, sedoheptulose-7P => ADP-LDmanHep (module M00064, complete in this genome)
1. Sedoheptulose 7-phosphate => D-glycero-beta-D-manno-Heptose 7-phosphate. Reaction R05645.
2. D-glycero-beta-D-manno-Heptose 7-phosphate => D-glycero-beta-D-manno-Heptose 1,7-bisphosphate. ATP + D-glycero-beta-D-manno-Heptose 7-phosphate <=> ADP + D-glycero-beta-D-manno-Heptose 1,7-bisphosphate (R05646, EC 2.7.1.167). Catalysed by D-beta-D-heptose 7-phosphate kinase / D-beta-D-heptose 1-phosphate adenosyltransferase: rfaE1 (LQG66_35260).
3. D-glycero-beta-D-manno-Heptose 1,7-bisphosphate => D-glycero-beta-D-manno-Heptose 1-phosphate. D-glycero-beta-D-manno-Heptose 1,7-bisphosphate + H2O <=> D-glycero-beta-D-manno-Heptose 1-phosphate + Orthophosphate (R05647, EC 3.1.3.82). Catalysed by D-glycero-D-manno-heptose 1,7-bisphosphate phosphatase: LQG66_35245.
4. D-glycero-beta-D-manno-Heptose 1-phosphate => ADP-D-glycero-beta-D-manno-heptose. ATP + D-glycero-beta-D-manno-Heptose 1-phosphate <=> Diphosphate + ADP-D-glycero-beta-D-manno-heptose (R05644, EC 2.7.7.70). Catalysed by D-beta-D-heptose 7-phosphate kinase / D-beta-D-heptose 1-phosphate adenosyltransferase: rfaE1.
5. ADP-D-glycero-beta-D-manno-heptose <=> ADP-L-glycero-beta-D-manno-heptose (R05176, EC 5.1.3.20). Catalysed by ADP-L-glycero-D-manno-heptose 6-epimerase: rfaD (LQG66_35255).

dTDP-L-Rha biosynthesis, Glc-1P => dTDP-L-Rha (module M00793, complete in this genome)
1. D-Glucose 1-phosphate => dTDP-glucose. dTTP + D-Glucose 1-phosphate <=> Diphosphate + dTDP-glucose (R02328, EC 2.7.7.24). Catalysed by glucose-1-phosphate thymidylyltransferase: rfbA (LQG66_21120).
2. dTDP-glucose => dTDP-4-oxo-6-deoxy-D-glucose. Reaction R06513.
3. dTDP-4-oxo-6-deoxy-D-glucose => dTDP-4-dehydro-beta-L-rhamnose. Reaction R06514.
4. dTDP-4-dehydro-beta-L-rhamnose => dTDP-L-rhamnose. dTDP-L-rhamnose + NADP+ <=> dTDP-4-dehydro-beta-L-rhamnose + NADPH + H+ (R02777, EC 1.1.1.133). Catalysed by dTDP-4-dehydrorhamnose reductase: rfbD (LQG66_21110).

Further reactions
* D-Arabinose 5-phosphate => 3-Deoxy-D-manno-octulosonate 8-phosphate. 3-Deoxy-D-manno-octulosonate 8-phosphate + Orthophosphate <=> Phosphoenolpyruvate + D-Arabinose 5-phosphate + H2O (R03254, EC 2.5.1.55). Catalysed by 2-dehydro-3-deoxyphosphooctonate aldolase (KDO 8-P synthase): kdsA (LQG66_06560).
* D-glycero-alpha-D-manno-Heptose 1,7-bisphosphate => D-glycero-alpha-D-manno-Heptose 1-phosphate. D-glycero-alpha-D-manno-Heptose 1,7-bisphosphate + H2O <=> D-glycero-alpha-D-manno-Heptose 1-phosphate + Orthophosphate (R09771, EC 3.1.3.83). Catalysed by D-glycero-D-manno-heptose 1,7-bisphosphate phosphatase: LQG66_35245.
* GDP-mannose => GDP-4-dehydro-6-deoxy-D-mannose. GDP-mannose <=> GDP-4-dehydro-6-deoxy-D-mannose + H2O (R00888, EC 4.2.1.47). Catalysed by GDPmannose 4,6-dehydratase: gmd (LQG66_34995).
* N-Acetyl-alpha-D-glucosamine 1-phosphate => UDP-N-acetyl-alpha-D-glucosamine. UTP + N-Acetyl-alpha-D-glucosamine 1-phosphate <=> Diphosphate + UDP-N-acetyl-alpha-D-glucosamine (R00416, EC 2.7.7.23). Catalysed by bifunctional UDP-N-acetylglucosamine pyrophosphorylase / glucosamine-1-phosphate N-acetyltransferase: glmU (LQG66_04780).

Modules complete in this genome
* ADP-LDmanHep biosynthesis, sedoheptulose-7P => ADP-LDmanHep (M00064)
* dTDP-L-Rha biosynthesis, Glc-1P => dTDP-L-Rha (M00793)
